# Toll-like receptor signaling pathway - Solanum stenotomum
KEGG pathway sstn04620
Organism: Solanum stenotomum (Eukaryotes > Plants > Eudicots > Nightshade family)
Projected from a reference pathway through KEGG orthologs, so not all of it need apply to this organism.
Class: Organismal Systems > Immune system

Specific families of pattern recognition receptors are responsible for detecting microbial pathogens and generating innate immune responses. Toll-like receptors (TLRs) are membrane-bound receptors identified as homologs of Toll in Drosophila. Mammalian TLRs are expressed on innate immune cells, such as macrophages and dendritic cells, and respond to the membrane components of Gram-positive or Gram-negative bacteria. Pathogen recognition by TLRs provokes rapid activation of innate immunity by inducing production of proinflammatory cytokines and upregulation of costimulatory molecules. TLR signaling pathways are separated into two groups: a MyD88-dependent pathway that leads to the production of proinflammatory cytokines with quick activation of NF-{kappa}B and MAPK, and a MyD88-independent pathway associated with the induction of IFN-beta and IFN-inducible genes, and maturation of dendritic cells with slow activation of NF-{kappa}B and MAPK.

Interactions and regulation (reference wiring, genes placed by orthology)
* 125858114 [MAP2K1] phosphorylates 125845085 [ERK].

Genes
* 125858114: mitogen-activated protein kinase kinase 6 [K04368; EC 2.7.12.2]
* 125845085: mitogen-activated protein kinase homolog NTF6 [K04371; EC 2.7.11.24]
* 125843181: rac-like GTP-binding protein 5 [K04392]
* 125847852: rac-like GTP-binding protein RAC13 [K04392]
* 125849340: rac-like GTP-binding protein ARAC1 [K04392]
* 125849503: rac-like GTP-binding protein RHO1 [K04392]
* 125858577: rac-like GTP-binding protein RHO1 [K04392]
* 125860908: rac-like GTP-binding protein 3 isoform X1 [K04392]
* 125861681: rac-like GTP-binding protein ARAC7 isoform X1 [K04392]
* 125864758: rac-like GTP-binding protein ARAC3 [K04392]
* 125874361: rac-like GTP-binding protein 5 [K04392]
* 125876869: rac-like GTP-binding protein ARAC7 [K04392]
* 125875650: lipopolysaccharide-binding protein [K05399]
